L-histidine degradation into L-glutamate in Clostridium cylindrosporum DSM 605

Class: Amino-acid degradation. Proteins placed by automatic annotation (unreviewed entries).

Other members. Genes: CLCY_4c00860 (A0A0J8DCY2)
